A KEGG organism pathway
Organism: Dickeya fangzhongdai DSM 101947 (Prokaryotes > Bacteria > Enterobacteria > Dickeya)
Derived from the reference map by orthology, which does not show that the pathway is active here.

## Reaction sequence 1
1. Phosphoenolpyruvate + CO2 => Oxaloacetate. Orthophosphate + Oxaloacetate <=> H2O + Phosphoenolpyruvate + CO2 (R00345, EC 4.1.1.31). Catalysed by phosphoenolpyruvate carboxylase: CVE23_00955.
2. Oxaloacetate => (S)-Malate. (S)-Malate + NAD+ <=> Oxaloacetate + NADH + H+ (R00342, EC 1.1.1.37). Catalysed by malate dehydrogenase: CVE23_03500.

## Reaction sequence 2 (genes listed for only part of it)
1. CO2 + D-Ribulose 1,5-bisphosphate => 3-Phospho-D-glycerate. Reaction R00024. No gene is listed for this step.
2. 3-Phospho-D-glycerate => 3-Phospho-D-glyceroyl phosphate. ATP + 3-Phospho-D-glycerate <=> ADP + 3-Phospho-D-glyceroyl phosphate (R01512, EC 2.7.2.3). Catalysed by phosphoglycerate kinase: CVE23_19365.
3. 3-Phospho-D-glyceroyl phosphate => D-Glyceraldehyde 3-phosphate. D-Glyceraldehyde 3-phosphate + Orthophosphate + NAD+ <=> 3-Phospho-D-glyceroyl phosphate + NADH + H+ (R01061, EC 1.2.1.12). Catalysed by glyceraldehyde 3-phosphate dehydrogenase (phosphorylating): CVE23_10805.
4. D-Glyceraldehyde 3-phosphate <=> Glycerone phosphate (R01015, EC 5.3.1.1). Catalysed by triosephosphate isomerase (TIM): CVE23_21325.
5. D-Glyceraldehyde 3-phosphate + Glycerone phosphate => D-Fructose 1,6-bisphosphate. D-Fructose 1,6-bisphosphate <=> Glycerone phosphate + D-Glyceraldehyde 3-phosphate (R01068, EC 4.1.2.13). Catalysed by fructose-bisphosphate aldolase, class II: CVE23_19360.
6. D-Fructose 1,6-bisphosphate => D-Fructose 6-phosphate. D-Fructose 1,6-bisphosphate + H2O <=> D-Fructose 6-phosphate + Orthophosphate (R00762, EC 3.1.3.11). Catalysed by fructose-1,6-bisphosphatase II: glpX (CVE23_21305); fructose-1,6-bisphosphatase I: CVE23_19430.
7. D-Fructose 6-phosphate + D-Glyceraldehyde 3-phosphate <=> D-Erythrose 4-phosphate + D-Xylulose 5-phosphate (R01067, EC 2.2.1.1). Catalysed by transketolase: tkt (CVE23_10605), tkt (CVE23_19375).
8. D-Erythrose 4-phosphate + Glycerone phosphate => Sedoheptulose 1,7-bisphosphate. Sedoheptulose 1,7-bisphosphate <=> Glycerone phosphate + D-Erythrose 4-phosphate (R01829, EC 4.1.2.13). Catalysed by fructose-bisphosphate aldolase, class II: CVE23_19360.
9. From the product of step 7: D-Erythrose 4-phosphate + D-Fructose 6-phosphate => Sedoheptulose 7-phosphate + D-Glyceraldehyde 3-phosphate. Sedoheptulose 7-phosphate + D-Glyceraldehyde 3-phosphate <=> D-Erythrose 4-phosphate + D-Fructose 6-phosphate (R08575, EC 2.2.1.2). Catalysed by transaldolase: tal (CVE23_04450), tal (CVE23_10600), tal (CVE23_19245).
10. From the product of step 8: Sedoheptulose 1,7-bisphosphate => Sedoheptulose 7-phosphate. Reaction R01845. No gene is listed for this step.
11. Sedoheptulose 7-phosphate + D-Glyceraldehyde 3-phosphate <=> D-Ribose 5-phosphate + D-Xylulose 5-phosphate (R01641, EC 2.2.1.1). Catalysed by transketolase: tkt.
12. D-Ribose 5-phosphate <=> D-Ribulose 5-phosphate (R01056, EC 5.3.1.6). Catalysed by ribose 5-phosphate isomerase A: CVE23_19335; ribose 5-phosphate isomerase B: CVE23_10595.
13. From the product of step 11: D-Xylulose 5-phosphate => D-Ribulose 5-phosphate. D-Ribulose 5-phosphate <=> D-Xylulose 5-phosphate (R01529, EC 5.1.3.1). Catalysed by ribulose-phosphate 3-epimerase: CVE23_20505.
14. D-Ribulose 5-phosphate => D-Ribulose 1,5-bisphosphate. ATP + D-Ribulose 5-phosphate <=> ADP + D-Ribulose 1,5-bisphosphate (R01523, EC 2.7.1.19). Catalysed by phosphoribulokinase: CVE23_20405.

## Further reactions
- Oxaloacetate => Phosphoenolpyruvate. ATP + Oxaloacetate <=> ADP + Phosphoenolpyruvate + CO2 (R00341, EC 4.1.1.49). Catalysed by phosphoenolpyruvate carboxykinase (ATP): pckA (CVE23_20585).
- (S)-Malate <=> Pyruvate + CO2. (S)-Malate + NADP+ <=> Pyruvate + CO2 + NADPH + H+ (R00216, EC 1.1.1.40). Catalysed by malate dehydrogenase (oxaloacetate-decarboxylating)(NADP+): CVE23_04455.

## Compounds on the reference map, across all species
H2O; CO2; Pyruvate; Oxaloacetate; L-Alanine; L-Aspartate; Phosphoenolpyruvate; D-Fructose 6-phosphate; Glycerone phosphate; D-Ribose 5-phosphate; D-Glyceraldehyde 3-phosphate; (S)-Malate; 3-Phospho-D-glycerate; D-Ribulose 5-phosphate; D-Xylulose 5-phosphate; 3-Phospho-D-glyceroyl phosphate; D-Erythrose 4-phosphate; D-Fructose 1,6-bisphosphate; Sedoheptulose 1,7-bisphosphate; D-Ribulose 1,5-bisphosphate; Sedoheptulose 7-phosphate

The pathway described above: Carbon fixation in photosynthetic organisms - Dickeya fangzhongdai DSM 101947
KEGG pathway dfn00710
Class: Metabolism > Energy metabolism

## Modules complete in this genome
- CAM (Crassulacean acid metabolism), dark (M00168)

## Related pathways
- Glycolysis / Gluconeogenesis; Phenylalanine, tyrosine and tryptophan biosynthesis; Glyoxylate and dicarboxylate metabolism; Other carbon fixation pathways
